Clusters of the STRING functional association network
Organism: Vigna angularis

Peptidyl-lysine modification to peptidyl-hypusine, and Elongation factor P, C-terminal: A0A0L9T3L2, A0A0L9T427, A0A0L9TQM0, A0A0L9VKV3, A0A0L9VLE8
Peptidase S26A, signal peptidase I, and Ubiquitin-associated domain: A0A0L9UJC8, A0A0L9UKM1, A0A0L9UV95, A0A0L9V2S9, A0A0L9VS69
Mixed, incl. TatD related DNase, and Protein transport by the Tat complex: A0A0L9T6H0, A0A0L9T8Q2, A0A0L9TE98, A0A0L9TL94, A0A0L9TZE6, A0A0L9U7Y4, A0A0L9U8G6, A0A0L9U9Y5, A0A0L9UI90, A0A0L9V8D2, A0A0L9V8W8, A0A0L9VKY8, A0A0L9VLV2, A0A0L9VLW2
60Kd inner membrane protein, and Disordered domain specific binding: A0A0L9T6H0, A0A0L9T8Q2, A0A0L9U7Y4, A0A0L9U9Y5, A0A0L9V8D2, A0A0L9V8W8
Protein transport by the Tat complex, and TatD related DNase: A0A0L9TE98, A0A0L9TZE6, A0A0L9U8G6, A0A0L9VKY8, A0A0L9VLV2
Mixed, incl. Peptidase S9, prolyl oligopeptidase, catalytic domain, and Metalloprotease: A0A0L9T3H0, A0A0L9T5Z5, A0A0L9T670, A0A0L9T6B5, A0A0L9T7U8, A0A0L9TLU2, A0A0L9TTF1, A0A0L9TTN5, A0A0L9TTX2, A0A0L9TUU8, A0A0L9TWU7, A0A0L9TZ76, A0A0L9U1G4, A0A0L9U1M6, A0A0L9U5X1, A0A0L9U685, A0A0L9U6H2, A0A0L9U802, A0A0L9U8Q6, A0A0L9UAK7, A0A0L9UKD8, A0A0L9USF5, A0A0L9USW3, A0A0L9UXS7, A0A0L9UXX7, A0A0L9V255, A0A0L9V2G6, A0A0L9V5G0, A0A0L9V9X7, A0A0L9VIL7, A0A0L9VIY3, A0A0L9VJM3, A0A0L9VS19, A0A0L9VSM4
Mixed, incl. Peptidase M48, and Neurolysin/Thimet oligopeptidase, domain 2: A0A0L9T3H0, A0A0L9T5Z5, A0A0L9T7U8, A0A0L9TWU7, A0A0L9TZ76, A0A0L9U1M6, A0A0L9U5X1, A0A0L9U6H2, A0A0L9UAK7, A0A0L9UKD8, A0A0L9USF5, A0A0L9USW3, A0A0L9UXS7, A0A0L9UXX7, A0A0L9V255, A0A0L9V5G0, A0A0L9VIL7, A0A0L9VJM3, A0A0L9VSM4
Mixed, incl. Peptidase M48, and Peptidase M16, N-terminal: A0A0L9T7U8, A0A0L9TZ76, A0A0L9U1M6, A0A0L9U5X1, A0A0L9UKD8, A0A0L9UXS7, A0A0L9UXX7, A0A0L9V255, A0A0L9V5G0, A0A0L9VIL7, A0A0L9VSM4
Mixed, incl. Peptidase M76 family, and Neurolysin/Thimet oligopeptidase, domain 2: A0A0L9T7U8, A0A0L9TZ76, A0A0L9UKD8, A0A0L9V255, A0A0L9VIL7
Mixed, incl. Tripeptidyl-peptidase II domain, and Neurolysin/Thimet oligopeptidase, domain 2: A0A0L9T5Z5, A0A0L9UAK7, A0A0L9USF5, A0A0L9USW3, A0A0L9VJM3
Mixed, incl. Peptidase S9, serine active site, and Peptidase M16, middle/third domain: A0A0L9T6B5, A0A0L9TLU2, A0A0L9TTF1, A0A0L9TTN5, A0A0L9TTX2, A0A0L9TUU8, A0A0L9U1G4, A0A0L9U685, A0A0L9U802, A0A0L9U8Q6, A0A0L9V2G6, A0A0L9V9X7, A0A0L9VIY3, A0A0L9VS19
Peptidase S9A, N-terminal domain, and Peptidase M16, middle/third domain: A0A0L9T6B5, A0A0L9U1G4, A0A0L9U802, A0A0L9V2G6, A0A0L9VS19
Mixed, incl. GTP-binding protein Era, and Ribosomal_S15: A0A0L9T9H1, A0A0L9TCD6, A0A0L9TIL0, A0A0L9TNW9, A0A0L9U1D0, A0A0L9VH94
Mixed, incl. Acylamino-acid-releasing enzyme, N-terminal domain, and Transcriptional regulator DELLA protein N terminal: A0A0L9TLU2, A0A0L9TTF1, A0A0L9TTN5, A0A0L9TTX2, A0A0L9U685, A0A0L9VIY3
SUN domain-containing Suco/Slp1-like, and Tapt1 family: A0A0L9TAP2, A0A0L9TKY7, A0A0L9TXI0, A0A0L9UD97, A0A0L9UJ65, A0A0L9V2Y9
Mixed, incl. SAGA-type complex, and Aluminum-activated malate transporter: A0A0L9T3I8, A0A0L9T691, A0A0L9T6N5, A0A0L9T6Q3, A0A0L9T7U2, A0A0L9T852, A0A0L9T8M7, A0A0L9T983, A0A0L9TBJ9, A0A0L9TBZ7, A0A0L9TD32, A0A0L9TFJ9, A0A0L9TGZ1, A0A0L9THW0, A0A0L9TIZ6, A0A0L9TPJ4, A0A0L9TQ72, A0A0L9TR73, A0A0L9TWH8, A0A0L9TYS5, A0A0L9TZ91, A0A0L9U0A8, A0A0L9U0A9, A0A0L9U0R4, A0A0L9U0X6, A0A0L9U148, A0A0L9U5Q8, A0A0L9U715, A0A0L9U7I7, A0A0L9UA59, A0A0L9UB75, A0A0L9UDI6, A0A0L9UGQ5, A0A0L9UHJ5, A0A0L9ULF9, A0A0L9UMX3, A0A0L9UNU1, A0A0L9UPS2, A0A0L9UQQ2, A0A0L9UR40, A0A0L9UVC7, A0A0L9UVQ8, A0A0L9UW56, A0A0L9V1K8, A0A0L9V1W6, A0A0L9V3X9, A0A0L9V628, A0A0L9V857, A0A0L9V8I1, A0A0L9VC27, A0A0L9VE50, A0A0L9VHG1, A0A0L9VKA6, A0A0L9VKI4, A0A0L9VLV7, A0A0L9VNP9, A0A0L9VNV4, A0A0L9VRI7, A0A0L9VTN1
Mixed, incl. SAGA-type complex, and Aluminum-activated malate transporter: A0A0L9T3I8, A0A0L9T691, A0A0L9T6N5, A0A0L9T6Q3, A0A0L9T7U2, A0A0L9T852, A0A0L9T8M7, A0A0L9T983, A0A0L9TBJ9, A0A0L9TBZ7, A0A0L9TD32, A0A0L9TFJ9, A0A0L9TGZ1, A0A0L9TIZ6, A0A0L9TPJ4, A0A0L9TQ72, A0A0L9TR73, A0A0L9TWH8, A0A0L9TYS5, A0A0L9TZ91, A0A0L9U0A8, A0A0L9U0A9, A0A0L9U0R4, A0A0L9U0X6, A0A0L9U148, A0A0L9U5Q8, A0A0L9U715, A0A0L9U7I7, A0A0L9UA59, A0A0L9UB75, A0A0L9UDI6, A0A0L9UGQ5, A0A0L9UHJ5, A0A0L9ULF9, A0A0L9UMX3, A0A0L9UNU1, A0A0L9UPS2, A0A0L9UQQ2, A0A0L9UVC7, A0A0L9UVQ8, A0A0L9UW56, A0A0L9V1K8, A0A0L9V1W6, A0A0L9V3X9, A0A0L9V628, A0A0L9V857, A0A0L9V8I1, A0A0L9VC27, A0A0L9VE50, A0A0L9VHG1, A0A0L9VKA6, A0A0L9VLV7, A0A0L9VNP9, A0A0L9VTN1
Mixed, incl. SAGA-type complex, and Aluminum-activated malate transporter: A0A0L9T3I8, A0A0L9T6N5, A0A0L9T6Q3, A0A0L9T7U2, A0A0L9T852, A0A0L9T8M7, A0A0L9T983, A0A0L9TBJ9, A0A0L9TBZ7, A0A0L9TD32, A0A0L9TGZ1, A0A0L9TIZ6, A0A0L9TPJ4, A0A0L9TQ72, A0A0L9TR73, A0A0L9TWH8, A0A0L9TYS5, A0A0L9U0A8, A0A0L9U0A9, A0A0L9U0R4, A0A0L9U0X6, A0A0L9U148, A0A0L9U5Q8, A0A0L9U715, A0A0L9U7I7, A0A0L9UA59, A0A0L9UB75, A0A0L9UDI6, A0A0L9UGQ5, A0A0L9UHJ5, A0A0L9ULF9, A0A0L9UMX3, A0A0L9UNU1, A0A0L9UPS2, A0A0L9UQQ2, A0A0L9UVC7, A0A0L9UVQ8, A0A0L9UW56, A0A0L9V1W6, A0A0L9V3X9, A0A0L9V628, A0A0L9V857, A0A0L9V8I1, A0A0L9VC27, A0A0L9VE50, A0A0L9VHG1, A0A0L9VKA6, A0A0L9VNP9, A0A0L9VTN1
Mixed, incl. SAGA-type complex, and Aluminum-activated malate transporter: A0A0L9T3I8, A0A0L9T6N5, A0A0L9T6Q3, A0A0L9T7U2, A0A0L9T852, A0A0L9T8M7, A0A0L9T983, A0A0L9TBJ9, A0A0L9TBZ7, A0A0L9TD32, A0A0L9TGZ1, A0A0L9TIZ6, A0A0L9TPJ4, A0A0L9TQ72, A0A0L9TR73, A0A0L9TYS5, A0A0L9U0A8, A0A0L9U0X6, A0A0L9U148, A0A0L9U5Q8, A0A0L9U715, A0A0L9U7I7, A0A0L9UB75, A0A0L9UGQ5, A0A0L9UHJ5, A0A0L9ULF9, A0A0L9UMX3, A0A0L9UNU1, A0A0L9UPS2, A0A0L9UQQ2, A0A0L9UVC7, A0A0L9UVQ8, A0A0L9UW56, A0A0L9V1W6, A0A0L9V3X9, A0A0L9V628, A0A0L9V857, A0A0L9V8I1, A0A0L9VC27, A0A0L9VE50, A0A0L9VKA6, A0A0L9VNP9, A0A0L9VTN1
Mixed, incl. SAGA-type complex, and Aluminum-activated malate transporter: A0A0L9T3I8, A0A0L9T6N5, A0A0L9T6Q3, A0A0L9T7U2, A0A0L9T852, A0A0L9T8M7, A0A0L9T983, A0A0L9TBZ7, A0A0L9TD32, A0A0L9TGZ1, A0A0L9TIZ6, A0A0L9TPJ4, A0A0L9TQ72, A0A0L9TR73, A0A0L9TYS5, A0A0L9U0A8, A0A0L9U0X6, A0A0L9U148, A0A0L9U715, A0A0L9U7I7, A0A0L9UB75, A0A0L9UGQ5, A0A0L9UHJ5, A0A0L9ULF9, A0A0L9UMX3, A0A0L9UNU1, A0A0L9UPS2, A0A0L9UQQ2, A0A0L9UVQ8, A0A0L9UW56, A0A0L9V1W6, A0A0L9V3X9, A0A0L9V628, A0A0L9V8I1, A0A0L9VC27, A0A0L9VE50, A0A0L9VKA6, A0A0L9VNP9
Mixed, incl. SAGA-type complex, and Aluminum-activated malate transporter: A0A0L9T3I8, A0A0L9T6N5, A0A0L9T7U2, A0A0L9T852, A0A0L9T8M7, A0A0L9T983, A0A0L9TD32, A0A0L9TGZ1, A0A0L9TIZ6, A0A0L9TPJ4, A0A0L9TQ72, A0A0L9TR73, A0A0L9TYS5, A0A0L9U0A8, A0A0L9U0X6, A0A0L9U148, A0A0L9U715, A0A0L9U7I7, A0A0L9UB75, A0A0L9UGQ5, A0A0L9UHJ5, A0A0L9UMX3, A0A0L9UNU1, A0A0L9UPS2, A0A0L9UQQ2, A0A0L9UVQ8, A0A0L9V1W6, A0A0L9V3X9, A0A0L9V628, A0A0L9V8I1, A0A0L9VC27, A0A0L9VE50, A0A0L9VNP9
Mixed, incl. SAGA-type complex, and Aluminum-activated malate transporter: A0A0L9T3I8, A0A0L9T6N5, A0A0L9T7U2, A0A0L9T852, A0A0L9T8M7, A0A0L9T983, A0A0L9TD32, A0A0L9TIZ6, A0A0L9TPJ4, A0A0L9TR73, A0A0L9U0A8, A0A0L9U0X6, A0A0L9U148, A0A0L9U715, A0A0L9U7I7, A0A0L9UB75, A0A0L9UHJ5, A0A0L9UMX3, A0A0L9UNU1, A0A0L9UPS2, A0A0L9UVQ8, A0A0L9V1W6, A0A0L9V3X9, A0A0L9V628, A0A0L9V8I1, A0A0L9VC27, A0A0L9VE50, A0A0L9VNP9
SAGA-type complex, and Aluminum-activated malate transporter: A0A0L9T3I8, A0A0L9T7U2, A0A0L9T852, A0A0L9T8M7, A0A0L9T983, A0A0L9TD32, A0A0L9TIZ6, A0A0L9TPJ4, A0A0L9TR73, A0A0L9U0A8, A0A0L9U0X6, A0A0L9U148, A0A0L9U715, A0A0L9U7I7, A0A0L9UHJ5, A0A0L9UMX3, A0A0L9UPS2, A0A0L9V1W6, A0A0L9V628, A0A0L9V8I1, A0A0L9VC27, A0A0L9VE50, A0A0L9VNP9
SAGA-type complex, and Transcriptional adaptor 2: A0A0L9T3I8, A0A0L9T7U2, A0A0L9T852, A0A0L9TD32, A0A0L9TPJ4, A0A0L9TR73, A0A0L9U0A8, A0A0L9U715, A0A0L9U7I7, A0A0L9UHJ5, A0A0L9UMX3, A0A0L9UPS2, A0A0L9V1W6, A0A0L9V628, A0A0L9V8I1, A0A0L9VC27, A0A0L9VE50, A0A0L9VNP9
SAGA-type complex, and Transcriptional adaptor 2: A0A0L9T3I8, A0A0L9T7U2, A0A0L9T852, A0A0L9TD32, A0A0L9TR73, A0A0L9U715, A0A0L9U7I7, A0A0L9UPS2, A0A0L9V1W6, A0A0L9V8I1, A0A0L9VC27, A0A0L9VE50, A0A0L9VNP9
Mixed, incl. DUBm complex, and Transcriptional adaptor 2: A0A0L9T3I8, A0A0L9TD32, A0A0L9U7I7, A0A0L9V1W6, A0A0L9VE50
Mixed, incl. DUBm complex, and Transcriptional adaptor 2: A0A0L9T7U2, A0A0L9T852, A0A0L9TR73, A0A0L9U715, A0A0L9VC27
Cell adhesion molecule binding, and Cysteine-type peptidase activity: A0A0L9T480, A0A0L9T748, A0A0L9T7N5, A0A0L9T7W8, A0A0L9T8V4, A0A0L9TCP6, A0A0L9TEG4, A0A0L9TG26, A0A0L9TH15, A0A0L9TJV2, A0A0L9TMU7, A0A0L9TRH6, A0A0L9TTC2, A0A0L9TU73, A0A0L9TVN4, A0A0L9U2E2, A0A0L9U3C9, A0A0L9UCQ9, A0A0L9UD26, A0A0L9UG68, A0A0L9UIZ0, A0A0L9UK73, A0A0L9UL17, A0A0L9UNX3, A0A0L9UQQ9, A0A0L9URD8, A0A0L9US01, A0A0L9UWN2, A0A0L9UWW0, A0A0L9UYZ5, A0A0L9V0I4, A0A0L9V3K0, A0A0L9V9X2, A0A0L9VAL3, A0A0L9VBE3, A0A0L9VBM6, A0A0L9VEB5, A0A0L9VFD7, A0A0L9VKK2, A0A0L9VLI4, A0A0L9VR00
Mostly uncharacterized, incl. Cell adhesion molecule binding, and Blue (type 1) copper protein, binding site: A0A0L9T480, A0A0L9T7N5, A0A0L9T7W8, A0A0L9T8V4, A0A0L9TCP6, A0A0L9TEG4, A0A0L9TG26, A0A0L9TH15, A0A0L9TJV2, A0A0L9TRH6, A0A0L9TTC2, A0A0L9TU73, A0A0L9TVN4, A0A0L9UCQ9, A0A0L9UD26, A0A0L9UG68, A0A0L9UIZ0, A0A0L9UK73, A0A0L9UNX3, A0A0L9UQQ9, A0A0L9URD8, A0A0L9US01, A0A0L9UWN2, A0A0L9UWW0, A0A0L9UYZ5, A0A0L9V0I4, A0A0L9V3K0, A0A0L9V9X2, A0A0L9VAL3, A0A0L9VBE3, A0A0L9VBM6, A0A0L9VEB5, A0A0L9VFD7, A0A0L9VKK2, A0A0L9VLI4, A0A0L9VR00
Mixed, incl. Cell adhesion molecule binding, and Blue (type 1) copper protein, binding site: A0A0L9T480, A0A0L9T7N5, A0A0L9T7W8, A0A0L9T8V4, A0A0L9TCP6, A0A0L9TEG4, A0A0L9TG26, A0A0L9TH15, A0A0L9TRH6, A0A0L9TTC2, A0A0L9TU73, A0A0L9TVN4, A0A0L9UD26, A0A0L9UG68, A0A0L9UIZ0, A0A0L9UNX3, A0A0L9UQQ9, A0A0L9URD8, A0A0L9US01, A0A0L9UWN2, A0A0L9UWW0, A0A0L9UYZ5, A0A0L9V0I4, A0A0L9V9X2, A0A0L9VAL3, A0A0L9VEB5, A0A0L9VFD7, A0A0L9VKK2, A0A0L9VLI4, A0A0L9VR00
Mixed, incl. Cell adhesion molecule binding, and Blue (type 1) copper protein, binding site: A0A0L9T480, A0A0L9T7N5, A0A0L9T7W8, A0A0L9T8V4, A0A0L9TCP6, A0A0L9TEG4, A0A0L9TG26, A0A0L9TH15, A0A0L9TRH6, A0A0L9TTC2, A0A0L9TU73, A0A0L9TVN4, A0A0L9UD26, A0A0L9UG68, A0A0L9UNX3, A0A0L9UQQ9, A0A0L9URD8, A0A0L9UWN2, A0A0L9V0I4, A0A0L9V9X2, A0A0L9VAL3, A0A0L9VEB5, A0A0L9VFD7, A0A0L9VKK2, A0A0L9VR00
Mixed, incl. Cell adhesion molecule binding, and Blue (type 1) copper protein, binding site: A0A0L9T480, A0A0L9T7N5, A0A0L9T7W8, A0A0L9TCP6, A0A0L9TEG4, A0A0L9TG26, A0A0L9TH15, A0A0L9TRH6, A0A0L9TTC2, A0A0L9TU73, A0A0L9TVN4, A0A0L9UG68, A0A0L9UNX3, A0A0L9UQQ9, A0A0L9URD8, A0A0L9UWN2, A0A0L9V0I4, A0A0L9VEB5, A0A0L9VFD7, A0A0L9VR00
Mixed, incl. Cell adhesion molecule binding, and Blue (type 1) copper protein, binding site: A0A0L9T480, A0A0L9T7N5, A0A0L9T7W8, A0A0L9TG26, A0A0L9TH15, A0A0L9TRH6, A0A0L9TTC2, A0A0L9UG68, A0A0L9UNX3, A0A0L9URD8, A0A0L9UWN2, A0A0L9V0I4, A0A0L9VEB5, A0A0L9VFD7, A0A0L9VR00
Cell adhesion molecule binding, and Protein DA1: A0A0L9T480, A0A0L9TG26, A0A0L9TH15, A0A0L9TTC2, A0A0L9URD8, A0A0L9UWN2, A0A0L9VEB5, A0A0L9VFD7, A0A0L9VR00
Mixed, incl. SUN domain-containing protein 1-5, and The RING-variant domain is a C4HC3 zinc-finger like motif found in a number of cellular and viral proteins. Some of these proteins have been shown both in vivo and in vitro to have ubiquitin E3 ligase activity.: A0A0L9TJV2, A0A0L9UCQ9, A0A0L9UK73, A0A0L9V3K0, A0A0L9VBM6
Glycoside hydrolase, family 16, active site, and Positive regulation of cell differentiation: A0A0L9TF38, A0A0L9TF39, A0A0L9TFX8, A0A0L9TJJ2, A0A0L9U7C3
Oxylipin biosynthetic process, and Apocarotenoid biosynthetic process: A0A0L9T7V5, A0A0L9T7W6, A0A0L9T8M9, A0A0L9T8P9, A0A0L9T8Q8, A0A0L9T9C2, A0A0L9T9C7, A0A0L9TAN6, A0A0L9TB45, A0A0L9TBU1, A0A0L9TBU6, A0A0L9TE42, A0A0L9THK4, A0A0L9THR4, A0A0L9TI05, A0A0L9TI44, A0A0L9TIY2, A0A0L9TKT4, A0A0L9TLQ7, A0A0L9TSV3, A0A0L9TUA4, A0A0L9TWL2, A0A0L9TYC5, A0A0L9TZV6, A0A0L9U040, A0A0L9U123, A0A0L9U1J2, A0A0L9UFJ5, A0A0L9UI67, A0A0L9UIG7, A0A0L9UIH9, A0A0L9UJ11, A0A0L9UN84, A0A0L9UNJ9, A0A0L9UNX2, A0A0L9UNX7, A0A0L9UPA1, A0A0L9UPY6, A0A0L9URF4, A0A0L9UU17, A0A0L9UUB8, A0A0L9UVE1, A0A0L9UW64, A0A0L9UY26, A0A0L9UYM7, A0A0L9V259, A0A0L9V2G3, A0A0L9V3K3, A0A0L9V708, A0A0L9V763, A0A0L9V9G9, A0A0L9VA73, A0A0L9VAT2, A0A0L9VCW7, A0A0L9VE15, A0A0L9VFT3, A0A0L9VIY5, A0A0L9VP00, A0A0L9VQ97
Oxylipin biosynthetic process, and Apocarotenoid biosynthetic process: A0A0L9T7V5, A0A0L9T7W6, A0A0L9T8M9, A0A0L9T8P9, A0A0L9T8Q8, A0A0L9T9C2, A0A0L9T9C7, A0A0L9TAN6, A0A0L9TB45, A0A0L9TBU1, A0A0L9TBU6, A0A0L9TE42, A0A0L9THK4, A0A0L9THR4, A0A0L9TI05, A0A0L9TI44, A0A0L9TIY2, A0A0L9TKT4, A0A0L9TLQ7, A0A0L9TUA4, A0A0L9TYC5, A0A0L9TZV6, A0A0L9U040, A0A0L9U1J2, A0A0L9UIG7, A0A0L9UIH9, A0A0L9UJ11, A0A0L9UN84, A0A0L9UNX2, A0A0L9UNX7, A0A0L9UPA1, A0A0L9UPY6, A0A0L9URF4, A0A0L9UU17, A0A0L9UUB8, A0A0L9UVE1, A0A0L9UY26, A0A0L9UYM7, A0A0L9V259, A0A0L9V2G3, A0A0L9V3K3, A0A0L9V708, A0A0L9V763, A0A0L9V9G9, A0A0L9VA73, A0A0L9VAT2, A0A0L9VFT3, A0A0L9VIY5, A0A0L9VP00, A0A0L9VQ97
Oxylipin biosynthesis, and Jasmonic acid biosynthetic process: A0A0L9T7V5, A0A0L9T7W6, A0A0L9T8M9, A0A0L9T8P9, A0A0L9T8Q8, A0A0L9T9C2, A0A0L9T9C7, A0A0L9THK4, A0A0L9THR4, A0A0L9TI05, A0A0L9TI44, A0A0L9TIY2, A0A0L9TKT4, A0A0L9TLQ7, A0A0L9TUA4, A0A0L9TZV6, A0A0L9U040, A0A0L9UN84, A0A0L9UNX2, A0A0L9UNX7, A0A0L9UPA1, A0A0L9UPY6, A0A0L9V763, A0A0L9VA73, A0A0L9VAT2, A0A0L9VFT3, A0A0L9VIY5, A0A0L9VP00, A0A0L9VQ97
Oxylipin biosynthesis, and Allene oxide synthase activity: A0A0L9T7V5, A0A0L9T7W6, A0A0L9T8M9, A0A0L9T8Q8, A0A0L9T9C2, A0A0L9T9C7, A0A0L9THR4, A0A0L9TI05, A0A0L9TI44, A0A0L9TIY2, A0A0L9TKT4, A0A0L9TUA4, A0A0L9TZV6, A0A0L9UN84, A0A0L9UNX7, A0A0L9V763, A0A0L9VA73, A0A0L9VFT3, A0A0L9VIY5, A0A0L9VP00, A0A0L9VQ97
